3',5'-cyclic di-GMP biosynthesis in Brenneria roseae subsp. americana

Class: Purine metabolism. Proteins placed by automatic annotation (unreviewed entries).

Member: diguanylate cyclase (EC 2.7.7.65). Genes: B4923_05215 (A0A2U1TY18)
  2 GTP = 3',3'-c-di-GMP + 2 diphosphate [RHEA:24898]
